Protein modification > acetylation > NatB N-terminal acetylase complex > auxiliary component NAA25
Lupinus albus, MapMan bin assignment (PLAZA 5.0)

Identifier: 18.2.2.2
Parent bin: Protein modification > acetylation > NatB N-terminal acetylase complex

Genes assigned to this bin (1):
- Lalb_Chr20g0114691
